CTP biosynthesis via de novo pathway in Microbacterium testaceum

Class: Pyrimidine metabolism. Proteins placed by automatic annotation (unreviewed entries).

Sub-pathway: UDP from UMP (UMPK route)
Step 1 of 1: UMP kinase (EC 2.7.4.22). Genes: pyrH (DC432_13680, A0A2T7W4T7), pyrH (MTE01_31570, A0A4Y3QPW2)
  UMP + ATP = UDP + ADP [RHEA:24400]

Sub-pathway: CTP from UDP
Step 2 of 2: CTP synthase (glutamine hydrolyzing) (EC 6.3.4.2). Genes: DC432_15315 (A0A2T7VZ54), DC432_13440 (A0A2T7W2F9)
  UTP + L-glutamine + ATP + H2O = CTP + L-glutamate + ADP + phosphate + 2 H(+) [RHEA:26426]
Step 2 of 2: CTP synthase (glutamine hydrolyzing) (EC 6.3.4.2). Genes: pyrG (MTE01_33160, A0A4Y3QQA3)
  UTP + L-glutamine + ATP + H2O = CTP + L-glutamate + ADP + phosphate + 2 H(+) [RHEA:26426]
  UTP + NH4(+) + ATP = CTP + ADP + phosphate + 2 H(+) [RHEA:16597]
  L-glutamine + H2O = L-glutamate + NH4(+) [RHEA:15889]
